1-deoxy-D-xylulose 5-phosphate biosynthesis in Momordica charantia

Class: Metabolic intermediate biosynthesis. Proteins placed by automatic annotation (unreviewed entries).

Sub-pathway: 1-deoxy-D-xylulose 5-phosphate from D-glyceraldehyde 3-phosphate and pyruvate
Step 1 of 1: 1-deoxy-D-xylulose-5-phosphate synthase (EC 2.2.1.7). Genes: LOC111004814 (A0A6J1BQG3), LOC111006873 (A0A6J1BYW4), LOC111008255 (A0A6J1C4Q8), LOC111008479 (A0A6J1C5M2), LOC111008478 (A0A6J1C8S7), LOC111009699 (A0A6J1C9T9)
  D-glyceraldehyde 3-phosphate + pyruvate + H(+) = 1-deoxy-D-xylulose 5-phosphate + CO2 [RHEA:12605]
